Organism: Danio rerio

Inferred computationally, by protein orthology, from the curated human pathway; names of forms and residue numbers follow that pathway's proteins.

Steps, following the curated links (steps without a link are placed after those that make their inputs):

Step 1: NUMB binds ITCH
Equation: itchb [cytosol] + NUMB [plasma membrane] -> NUMB:ITCH [cytosol]
Where:
  NUMB:ITCH = complex of itchb, NUMB
PMID: 20818436, 17115028
Followed by: step 2
Leads on, in another pathway, to: NUMB:ITCH bind and ubiquitnate GLI1

Step 2: NUMB:ITCH binds GLI1
Equation: GLI1 + NUMB:ITCH -> GLI1:NUMB:ITCH
Location: cytosol
Where:
  GLI1:NUMB:ITCH = complex of GLI1, NUMB:ITCH
PMID: 16421275, 20818436, 17115028
Followed by: step 3

Step 3: NUMB:ITCH ubiquitinates GLI1
Equation: ubiquitin + GLI1:NUMB:ITCH -> ub-GLI1:NUMB:ITCH
Location: cytosol
Catalyst: GLI1:NUMB:ITCH, ubiquitin protein ligase activity (active unit: itchb) (EC 2.3.2.-)
Where:
  ubiquitin = any of RPS27A(1-76), ubc(1-76), UBB(1-76) (uba52), UBB(77-152) (uba52), UBB(153-228) (uba52), ubb(1-76)
  ub-GLI1:NUMB:ITCH = complex of ub-GLI1, NUMB:ITCH
  ub-GLI1: with ubiquitinylated lysine
PMID: 16421275, 20818436, 17115028
Followed by: step 4

Step 4: ub-GLI is degraded by the proteasome
Equation: ub-GLI1:NUMB:ITCH -> ubiquitin + NUMB:ITCH
Location: cytosol
Catalyst: 26S proteasome, endopeptidase activity
Where:
  26S proteasome = complex of 20S core particle, 19S regulatory particle
  20S core particle = complex of 2 20S CP inner ring, 2 20S CP outer ring
  20S CP inner ring = complex of PSMB2, PSMB1, PSMB3, psmb13a(44-277), PSMB5, PSMB6, PSMB4
  20S CP outer ring = complex of PSMA1, PSMA3, Homologues of PSMA2, psma6a, PSMA5, PSMA4, Ghost homologue of PSMA7
  Homologues of PSMA2 = any of psma2b, psma2a
  19S regulatory particle = complex of 19S RP lid, 19S RP base
  19S RP lid = complex of 19S RP lid particle 2, PSMD8
  19S RP lid particle 2 = complex of 19S RP lid particle 3, 19S RP Lid Module 1
  19S RP lid particle 3 = complex of PSMD3, PSMD6, Ghost homologue of SEM1
  19S RP Lid Module 1 = complex of PSMD7:PSMD12:PSMD13:PSMD14, psmd11b
  PSMD7:PSMD12:PSMD13:PSMD14 = complex of PSMD12, PSMD14, PSMD13, PSMD7
  19S RP base = complex of PSMC3:PSMC6, ADRM1, PSMC4:PSMC5, PSMD1, PSMC2:PSMC1:PSMD2
  PSMC3:PSMC6 = complex of PSMC3, PSMC6
  PSMC4:PSMC5 = complex of PSMC5, PSMC4
  PSMC2:PSMC1:PSMD2 = complex of Ghost homologue of PSMD2, PSMC2:PSMC1
  PSMC2:PSMC1 = complex of psmc1a, PSMC2
PMID: 16421275, 20818436, 17115028

Step 5: phosphorylated GLI proteins bind SPOP:CUL3:RBX1
Equation: SPOP:CUL3:RBX1 + 2p-GLI2,3 -> 2p-GLI:SPOP:CUL3:RBX1
Location: nucleoplasm
Activated by: DZIP1
Where:
  SPOP:CUL3:RBX1 = complex of SPOP dimer, 2 RBX1, 2 cul3b
  SPOP dimer = any of SPOP dimer, SPOP:SPOPL
  SPOP:SPOPL = complex of spopla, SPOP
  2p-GLI2,3 = any of phospho-gli2a {2 x phosphorylated residue}, phospho-gli3 {2 x phosphorylated residue}
  2p-GLI:SPOP:CUL3:RBX1 = complex of SPOP:CUL3:RBX1, 2p-GLI2,3
PMID: 16740475, 16651542, 15115751, 19818708, 20014402, 20956384, 19955409, 21878643, 19852954, 20487519, 9874371, 24072710, 15198976, 14528312, 23955340, 20154143, 19684112, 20360384
Followed by: step 6

Step 6: SPOP:CUL3:RBX1 ubiquitinates GLI2,3
Equation: Ubiquitin + 2p-GLI:SPOP:CUL3:RBX1 -> ub-2p-GLI2,3:SPOP:CUL3:RBX1
Location: nucleoplasm
Catalyst: 2p-GLI:SPOP:CUL3:RBX1, ubiquitin protein ligase activity (active unit: RBX1) (EC 2.3.2.-)
Where:
  Ubiquitin = any of RPS27A(1-76), ubc(1-76), UBB(1-76) (uba52), UBB(77-152) (uba52), UBB(153-228) (uba52), ubb(1-76)
  ub-2p-GLI2,3:SPOP:CUL3:RBX1 = complex of SPOP:CUL3:RBX1, ub-2p-GLI2,3
  ub-2p-GLI2,3 = any of phospho-gli2a {2 x phosphorylated residue, ubiquitinylated lysine}, phospho-gli3 {2 x phosphorylated residue, ubiquitinylated lysine}
PMID: 20154143, 16740475, 16651542, 19684112, 20360384, 20956384, 19955409, 9874371
Followed by: step 7

Step 7: GLI2,3 are degraded by the proteasome
Equation: ub-2p-GLI2,3:SPOP:CUL3:RBX1 -> Ubiquitin + SPOP:CUL3:RBX1
Location: nucleoplasm
Catalyst: 26S proteasome, endopeptidase activity
PMID: 20154143, 19684112, 19955409, 20360384, 20956384

Step 8: ULK3:SUFU dissociates
Equation: ULK3:SUFU -> SUFU + ULK3
Location: ciliary tip
Where:
  ULK3:SUFU = complex of SUFU, ULK3
PMID: 22391301, 19305393, 20643644, 19878745, 23719536
Followed by: step 11

Step 9: GLI proteins bind SUFU
Equation: GLI1,2,3 + SUFU -> GLI:SUFU
Location: cytosol
Where:
  GLI1,2,3 = any of GLI1, gli2a, GLI3
  GLI:SUFU = complex of SUFU, GLI1,2,3
PMID: 10564661, 16459298, 12068298, 9601642, 19622347, 16155214, 19533801, 20956384, 11960000, 14611647, 12426310, 19371734, 19684112, 10433824, 16061793, 20360384, 24854174
Followed by: step 10

Step 10: GLI:SUFU translocates to the ciliary tip in response to Hh signaling
Equation: GLI:SUFU [cytosol] -> GLI:SUFU [ciliary tip]
Activated by: KIF7 [ciliary tip]
PMID: 19666503, 21695114, 19549984, 20956384, 16459297, 23719536, 19592253, 16611981, 20154143, 19684112, 19996169, 20844016, 24582806, 20360384

Step 11: ULK3 phosphorylates GLI
Equation: ATP [cilium] + GLI1,2,3 [ciliary tip] -> p-GLI1,2,3 [ciliary tip] + ADP [cilium]
Catalyst: ULK3 [ciliary tip], protein serine/threonine kinase activity (EC 2.7.11.-)
Where:
  p-GLI1,2,3 = any of phospho-gli2a {phosphorylated residue}, p-GLI1, p-GLI3
  p-GLI1: with phosphorylated residue
  p-GLI3: with phosphorylated residue
PMID: 22391301, 12138125, 18455992, 20643644, 18827223, 19878745, 12050670
Followed by: step 12

Step 12: GLI translocates to the nucleus
Equation: p-GLI1,2,3 [ciliary tip] -> p-GLI1,2,3 [nucleoplasm]
PMID: 16611981, 20154143, 19996169, 20360384, 20956384, 23719536

Step 13: GPR161 is internalized
Equation: GPR161 (gpr161b) [ciliary membrane] -> GPR161 (gpr161b) [endocytic vesicle membrane]
PMID: 17641202, 20889716, 24845016, 20360384, 20956384, 23332756

Step 14: GLI proteins bind CDC73
Equation: 2p-GLI1,2,3 + CDC73 -> CDC73:2p-GLI
Location: nucleoplasm
Where:
  2p-GLI1,2,3 = any of phospho-gli1 {2 x phosphorylated residue}, phospho-gli2a {2 x phosphorylated residue}, phospho-gli3 {2 x phosphorylated residue}
  CDC73:2p-GLI = complex of 2p-GLI1,2,3, CDC73
PMID: 22982193, 19368795

Participating genes (sub-pathways included) (56): A0A0N4SUD2, A8E7N8, adrm1, cdc73, csnk1a1, cul3b, dzip1, gli1, gli2a, gli3, gpr161b, grk3, hhip, ihha, itchb, kif7, numb, psma1, psma2a, psma2b, psma3, psma4, psma5, psma6a, psmb1, psmb13a, psmb2, psmb3, psmb5, psmb6, psmc1a, psmc2, psmc3, psmc4, psmc5, psmc6, psmd1, psmd11b, psmd12, psmd13, psmd14, psmd3, psmd6, psmd7, psmd8, rbx1, rps27a, shha, shhb, smo, spop, spopla, sufu, uba52, ubc, ulk3

Name of the pathway: Hedgehog 'on' state
Reactome R-DRE-5632684

Parent pathway: Signaling by Hedgehog
Child pathways:
- Activation of SMO
- Ligand-receptor interactions

PMID: 21502959, 20395968, 23719536, 21801010